Glycine biosynthesis in Sporosarcina globispora

Class: Amino-acid biosynthesis. Proteins placed by automatic annotation (unreviewed entries).

Sub-pathway: glycine from L-serine
Step 1 of 1: glycine hydroxymethyltransferase (EC 2.1.2.1). Genes: glyA (AF332_04270, A0A0M0G8E8)
  (6R)-5,10-methylene-5,6,7,8-tetrahydrofolate + glycine + H2O = (6S)-5,6,7,8-tetrahydrofolate + L-serine [RHEA:15481]
